# Riboflavin metabolism - Streptococcus lactarius
KEGG pathway slat00740
Organism: Streptococcus lactarius (Prokaryotes > Bacteria > Bacilli > Streptococcus)
Genes are placed on KEGG's reference pathway by orthology. The organism may not use every step.
Class: Metabolism > Metabolism of cofactors and vitamins

[Reactions]
5-Amino-6-(5'-phospho-D-ribitylamino)uracil => 5-Amino-6-(1-D-ribitylamino)uracil. 5-Amino-6-(5'-phospho-D-ribitylamino)uracil + H2O <=> 5-Amino-6-(1-D-ribitylamino)uracil + Orthophosphate (R07280, EC 3.1.3.104). Catalysed by 5-amino-6-(5-phospho-D-ribitylamino)uracil phosphatase: J4854_02380.
Riboflavin => FMN. ATP + Riboflavin <=> ADP + FMN (R00549, EC 2.7.1.26). Catalysed by riboflavin kinase / FMN adenylyltransferase: J4854_04415.
FMN => FAD. ATP + FMN <=> Diphosphate + FAD (R00161, EC 2.7.7.2). Catalysed by riboflavin kinase / FMN adenylyltransferase: J4854_04415.
Dimethylallyl diphosphate => Dimethylallyl phosphate. Dimethylallyl diphosphate + H2O <=> Dimethylallyl phosphate + Orthophosphate (R12896, EC 3.6.1.-). Catalysed by ADP-ribose diphosphatase: J4854_03535.
